A KEGG organism pathway
Organism: Mycobacterium tuberculosis H37Rv (Prokaryotes > Bacteria > Actinomycetota > Mycobacterium)
Derived from the reference map by orthology, which does not show that the pathway is active here.

## Reactions
- Geranylgeranyl diphosphate => Prephytoene diphosphate. 2 Geranylgeranyl diphosphate <=> Diphosphate + Prephytoene diphosphate (R02065, EC 2.5.1.32). Catalysed by 15-cis-phytoene synthase: RVBD_3397c.
- Prephytoene diphosphate => 15-cis-Phytoene. Prephytoene diphosphate <=> Diphosphate + 15-cis-Phytoene (R04218, EC 2.5.1.32). Catalysed by 15-cis-phytoene synthase: RVBD_3397c.
- Prephytoene diphosphate => 15-cis-Phytoene. Prephytoene diphosphate <=> all-trans-Phytoene + Diphosphate (R07270, EC 2.5.1.32). Catalysed by 15-cis-phytoene synthase: RVBD_3397c.

The pathway described above: Carotenoid biosynthesis - Mycobacterium tuberculosis H37Rv
KEGG pathway mtv00906
Class: Metabolism > Metabolism of terpenoids and polyketides
